# DNA replication - Geobacillus genomosp. 3
KEGG pathway gjf03030
Organism: Geobacillus genomosp. 3 (Prokaryotes > Bacteria > Bacilli > Geobacillus)
Genes are placed on KEGG's reference pathway by orthology. The organism may not use every step.
Class: Genetic Information Processing > Replication and repair

A complex network of interacting proteins and enzymes is required for DNA replication. Generally, DNA replication follows a multistep enzymatic pathway. At the DNA replication fork, a DNA helicase (DnaB or MCM complex) precedes the DNA synthetic machinery and unwinds the duplex parental DNA in cooperation with the SSB or RPA. On the leading strand, replication occurs continuously in a 5 to 3 direction, whereas on the lagging strand, DNA replication occurs discontinuously by synthesis and joining of short Okazaki fragments. In prokaryotes, the leading strand replication apparatus consists of a DNA polymerase (pol III core), a sliding clamp (beta), and a clamp loader (gamma delta complex). The DNA primase (DnaG) is needed to form RNA primers. Normally, during replication of the lagging-strand DNA template, an RNA primer is removed either by an RNase H or by the 5 to 3 exonuclease activity of DNA pol I, and the DNA ligase joins the Okazaki fragments. In eukaryotes, three DNA polymerases (alpha, delta, and epsilon) have been identified. DNA primase forms a permanent complex with DNA polymerase alpha. PCNA and RFC function as a clamp and a clamp loader. FEN 1 and RNase H1 remove the RNA from the Okazaki fragments and DNA ligase I joins the DNA.

Genes:
M493_07415: hypothetical protein [K02342; EC 2.7.7.7]
dnaE (M493_14230): DNA polymerase III subunit epsilon [K02337; EC 2.7.7.7]
polC (M493_06385): DNA polymerase III subunit alpha [K03763; EC 2.7.7.7]
M493_00310: DNA polymerase III subunit gamma/tau [K02343; EC 2.7.7.7]
M493_00380: DNA polymerase III subunit delta' [K02341; EC 2.7.7.7]
M493_13035: DNA polymerase III subunit delta [K02340; EC 2.7.7.7]
M493_00215: DNA polymerase III subunit beta [K02338; EC 2.7.7.7]
M493_18265: DNA helicase [K02314; EC 5.6.2.3]
M493_12880: DNA primase [K02316; EC 2.7.7.101]
M493_16525: single-stranded DNA-binding protein [K03111]
M493_18290: single-stranded DNA-binding protein [K03111]
M493_06865: hypothetical protein [K03469; EC 3.1.26.4]
M493_06125: ribonuclease HII [K03470; EC 3.1.26.4]
M493_13965: ribonuclease HIII [K03471; EC 3.1.26.4]
M493_14160: DNA polymerase I [K02335; EC 2.7.7.7]
M493_01770: DNA ligase LigA [K01972; EC 6.5.1.2]
M493_07230: ATPase AAA
